4-aminobutanoate degradation in Columba livia

Class: Amino-acid degradation. Proteins placed by automatic annotation (unreviewed entries).

Member: succinate-semialdehyde dehydrogenase (NAD(+)) (EC 1.2.1.24); succinate-semialdehyde dehydrogenase [NAD(P)(+)] (EC 1.2.1.16). Genes: ALDH5A1 (A306_00013237, A0A2I0LWE3)
  succinate semialdehyde + NAD(+) + H2O = succinate + NADH + 2 H(+) [RHEA:13217]
